Pathway: Oxidative phosphorylation - Dermatophagoides farinae (American house dust mite)
KEGG pathway dfr00190
Organism: Dermatophagoides farinae (American house dust mite) (Eukaryotes > Animals > other Arthropods > Chelicerates)
Projected from a reference pathway through KEGG orthologs, so not all of it need apply to this organism.
Only part of this genome's gene assignments is listed here.
Class: Metabolism > Energy metabolism

## Reactions
Succinate + Quinone => Fumarate + Hydroquinone. Quinone + Succinate <=> Hydroquinone + Fumarate (R02164, EC 1.3.5.1). Catalysed by succinate dehydrogenase (ubiquinone) flavoprotein subunit: SdhA (124495007); succinate dehydrogenase (ubiquinone) iron-sulfur subunit: SdhB (124495785); succinate dehydrogenase (ubiquinone) cytochrome b560 subunit: 124499019.
Ubiquinone + NADH + H+ => Ubiquinol + NAD+. Ubiquinone + NADH + H+ + 4 H+ <=> Ubiquinol + NAD+ + 4 H+ (R11945, EC 7.1.1.2). Catalysed by NADH dehydrogenase (ubiquinone) Fe-S protein 1: ND-75 (124500546); NADH dehydrogenase (ubiquinone) Fe-S protein 2: ND-49 (124494477); NADH dehydrogenase (ubiquinone) Fe-S protein 3: ND-30 (124492482); NADH dehydrogenase (ubiquinone) Fe-S protein 7: 124497408; NADH dehydrogenase (ubiquinone) Fe-S protein 8: ND-23 (124497591); NADH dehydrogenase (ubiquinone) flavoprotein 1: ND-51 (124495971); NADH dehydrogenase (ubiquinone) flavoprotein 2: 124491499.
Ubiquinone + Succinate <=> Ubiquinol + Fumarate (R13223, EC 1.3.5.1). Catalysed by succinate dehydrogenase (ubiquinone) flavoprotein subunit: SdhA; succinate dehydrogenase (ubiquinone) iron-sulfur subunit: SdhB.

## Other genes on the map
RFeSP (124499826): cytochrome b-c1 complex subunit Rieske, mitochondrial-like [K00411; EC 7.1.1.8]
Cyt-c1 (124498235): ubiquinol-cytochrome c reductase cytochrome c1 subunit [K00413]
124491427: ubiquinol-cytochrome c reductase core subunit 1 [K00414]
UQCR-C2 (124495227): ubiquinol-cytochrome c reductase core subunit 2 [K00415]
124498546: ubiquinol-cytochrome c reductase subunit 7 [K00417]
ox (142597716): ubiquinol-cytochrome c reductase subunit 9 [K00419]
ATPsynB (124490893): F-type H+-transporting ATPase subunit b [K02127]
ATPsynC (124494177): F-type H+-transporting ATPase subunit c [K02128]
ATPsynE (124492217): F-type H+-transporting ATPase subunit e [K02129]
ATPsynF (124497194): F-type H+-transporting ATPase subunit f [K02130]
blw (124494061): F-type H+-transporting ATPase subunit alpha [K02132]
124497966: ATP synthase subunit beta, mitochondrial [K02133; EC 7.1.2.2]
ATPsyndelta (124490806): F-type H+-transporting ATPase subunit delta [K02134]
ATPsyngamma (124492526): F-type H+-transporting ATPase subunit gamma [K02136]
ATPsynO (124493125): F-type H+-transporting ATPase subunit O [K02137]
124496726: F-type H+-transporting ATPase subunit d [K02138]
124490502: F-type H+-transporting ATPase subunit g [K02140]
VhaSFD (124491830): V-type proton ATPase subunit VhaSFD isoform X2 [K02144]
124490497: V-type proton ATPase catalytic subunit A-like [K02145; EC 7.1.2.2]
VhaAC39-1 (124492836): V-type proton ATPase subunit VhaAC39-1 [K02146]
Vha55 (124491361): V-type proton ATPase subunit Vha55 [K02147]
Vha44 (124500059): V-type proton ATPase subunit Vha44 [K02148]
124495240: V-type H+-transporting ATPase subunit D [K02149]
124499668: V-type H+-transporting ATPase subunit D [K02149]
Vha26 (124493937): V-type proton ATPase subunit Vha26 [K02150]
Vha14-1 (124498435): V-type proton ATPase subunit Vha14-1 [K02151]
Vha13 (124494154): V-type proton ATPase subunit Vha13 [K02152]
124495553: V-type H+-transporting ATPase subunit e [K02153]
VhaM9.7-a (124499922): vacuolar H[+] ATPase M9.7 subunit a [K02153]
124496057: V-type H+-transporting ATPase subunit a [K02154]
Vha100-1 (124497652): V-type ATPase subunit a family protein Vha100-1 isoform X1 [K02154]
124499291: V-type H+-transporting ATPase subunit a [K02154]
124490972: V-type H+-transporting ATPase 16kDa proteolipid subunit [K02155]
124491524: V-type H+-transporting ATPase 16kDa proteolipid subunit [K02155]
COX1 (8382101): cytochrome c oxidase subunit 1 [K02256; EC 7.1.1.9]
Cox10 (124491401): protoheme IX farnesyltransferase, mitochondrial-like [K02257; EC 2.5.1.141]
Cox11 (124497663): cytochrome c oxidase assembly protein subunit 11 [K02258]
124496214: cytochrome c oxidase assembly protein COX15 homolog [K02259; EC 1.17.99.9]
124492810: cytochrome c oxidase subunit 5b [K02265]
124495739: cytochrome c oxidase subunit 6a [K02266]
COX6B (124493407): cytochrome c oxidase subunit 6b [K02267]
124495158: cytochrome c oxidase subunit 7c [K02272]
124495927: V-type H+-transporting ATPase 21kDa proteolipid subunit [K03661]
ND-18 (124494097): NADH dehydrogenase (ubiquinone) Fe-S protein 4 [K03937]
ND-15 (124499540): NADH dehydrogenase (ubiquinone) Fe-S protein 5 [K03938]
ND-13A (124498397): NADH dehydrogenase (ubiquinone) Fe-S protein 6 [K03939]
ND-B8 (124495568): NADH dehydrogenase (ubiquinone) 1 alpha subcomplex subunit 2 [K03946]
ND-13B (124492710): NADH dehydrogenase (ubiquinone) 1 alpha subcomplex subunit 5 [K03949]
ND-B14 (124494751): NADH dehydrogenase (ubiquinone) 1 alpha subcomplex subunit 6 [K03950]
124496737: NADH dehydrogenase (ubiquinone) 1 alpha subcomplex subunit 7 [K03951]
ND-19 (124496187): NADH dehydrogenase (ubiquinone) 1 alpha subcomplex subunit 8 [K03952]
ND-39 (124489996): NADH dehydrogenase (ubiquinone) 1 alpha subcomplex subunit 9 [K03953]
ND-42 (124494521): NADH dehydrogenase (ubiquinone) 1 alpha subcomplex subunit 10 [K03954]
ND-B14.7 (124498066): NADH dehydrogenase (ubiquinone) 1 alpha subcomplex subunit 11 [K03956]
124498901: NADH dehydrogenase (ubiquinone) 1 beta subcomplex subunit 2 [K03958]
ND-B12 (124499467): NADH dehydrogenase (ubiquinone) 1 beta subcomplex subunit 3 [K03959]
ND-B15 (124492328): NADH dehydrogenase (ubiquinone) 1 beta subcomplex subunit 4 [K03960]
ND-SGDH (124491591): NADH dehydrogenase (ubiquinone) 1 beta subcomplex subunit 5 [K03961]
ND-B17 (124489851): NADH dehydrogenase (ubiquinone) 1 beta subcomplex subunit 6 [K03962]
ND-B18 (124495484): NADH dehydrogenase (ubiquinone) 1 beta subcomplex subunit 7 [K03963]
ND-ASHI (124494098): NADH dehydrogenase (ubiquinone) 1 beta subcomplex subunit 8 [K03964]
ND-B22 (124495022): NADH dehydrogenase (ubiquinone) 1 beta subcomplex subunit 9 [K03965]
ND-PDSW (124499123): NADH dehydrogenase (ubiquinone) 1 beta subcomplex subunit 10 [K03966]
124492128: cytochrome c [K08738]
NP15.6 (124495141): NADH dehydrogenase (ubiquinone) 1 beta subcomplex subunit 11 [K11351]
ND-B17.2 (124490224): NADH dehydrogenase (ubiquinone) 1 alpha subcomplex subunit 12 [K11352]
ND-B16.6 (124497935): NADH dehydrogenase (ubiquinone) 1 alpha subcomplex subunit 13 [K11353]
124490035: phospholysine phosphohistidine inorganic pyrophosphate phosphatase-like [K11725; EC 3.6.1.1, 3.1.3.-]
Nurf-38 (124497071): inorganic pyrophosphatase-like isoform X1 [K11726; EC 3.6.1.1]

## Modules complete in this genome
NADH dehydrogenase (ubiquinone) Fe-S protein/flavoprotein complex, mitochondria (M00143)
